Pathway: Phosphonate and phosphinate metabolism - Parasteatoda tepidariorum (common house spider)
KEGG pathway ptep00440
Organism: Parasteatoda tepidariorum (common house spider) (Eukaryotes > Animals > other Arthropods > Chelicerates)
Derived from the reference map by orthology, which does not show that the pathway is active here.
Class: Metabolism > Metabolism of other amino acids

Natural products containing carbon-phosphorous bonds, so-called C-P compounds, are derivatives of phosphonate and phosphinate with substitution of alkyl group for hydrogen of phosphorus-hydrogen bonds. C-P compounds have been found in many organisms, but only protists and bacteria, mostly Actinobacteria, have biosynthetic capacity. A common reaction in the biosynthetic pathway is C-P bond forming reaction from phosphoenolpyruvate (PEP) to phosphonopyruvate (PnPy) catalyzed by PEP phosphomutase. 2-Aminoethylphosphonate (AEP) is the most abundant C-P compound in the natural world. AEP derivatives include phosphonoprotein, phosphonoglycan, and phosphonolipid. Other known C-P compounds are bioactive substances used in medicine (antibiotics) and agriculture (herbicide) such as fosfomycin, FR-33289, rhizocticin, and bialaphos.

Reactions:
* 2-Aminoethylphosphonate => CMP-2-aminoethylphosphonate. CTP + 2-Aminoethylphosphonate <=> Diphosphate + CMP-2-aminoethylphosphonate (R04247, EC 2.7.7.14). Catalysed by ethanolamine-phosphate cytidylyltransferase: Pect (107439470).
* CMP-2-aminoethylphosphonate => Diacylglyceryl-2-aminoethylphosphonate. CMP-2-aminoethylphosphonate + 1,2-Diacyl-sn-glycerol <=> CMP + Diacylglyceryl-2-aminoethylphosphonate (R04920, EC 2.7.8.1). Catalysed by ethanolaminephosphotransferase: 107455082; choline/ethanolamine phosphotransferase: 107451718, 107453226.
* N-Trimethyl-2-aminoethylphosphonate => CMP-N-trimethyl-2-aminoethylphosphonate. CTP + N-Trimethyl-2-aminoethylphosphonate <=> Diphosphate + CMP-N-trimethyl-2-aminoethylphosphonate (R02590, EC 2.7.7.15). Catalysed by choline-phosphate cytidylyltransferase: 107443017.
* CMP-N-trimethyl-2-aminoethylphosphonate => Diacylglyceryl-N-trimethyl-2-aminoethylphosphonate. CMP-N-trimethyl-2-aminoethylphosphonate + 1,2-Diacyl-sn-glycerol <=> CMP + Diacylglyceryl-N-trimethyl-2-aminoethylphosphonate (R04922, EC 2.7.8.2). Catalysed by choline/ethanolamine phosphotransferase: 107451718, 107453226.
